Organism: Zea mays CML69
Source: MaizeGDB_E2P2_CML69 E2P2 pathway table (computationally predicted pathway/genome database)

Steps:
1. L-glutamate + ATP => γ-L-glutamyl 5-phosphate + ADP (EC 2.7.2.11)
   enzyme: glutamate 5-kinase, encoded by Zm00020ab139380, Zm00020ab185980, Zm00020ab293630, Zm00020ab352380, Zm00020ab372780
2. γ-L-glutamyl 5-phosphate + NADPH + H+ => L-glutamate 5-semialdehyde + phosphate + NADP+ (EC 1.2.1.41)
   enzyme: glutamate-5-semialdehyde dehydrogenase, encoded by Zm00020ab139380, Zm00020ab185980, Zm00020ab293630, Zm00020ab352380, Zm00020ab372780
3. L-ornithine + 2-oxoglutarate => L-glutamate + L-glutamate 5-semialdehyde (EC 2.6.1.13)
   enzyme: ornithine aminotransferase, encoded by Zm00020ab051180
4. L-glutamate 5-semialdehyde <=> H+ + H2O + (S)-1-pyrroline-5-carboxylate (spontaneous)
   follows step 2
5. (S)-1-pyrroline-5-carboxylate + NAD(P)H + 2 H+ => L-proline + NAD(P)+ (EC 1.5.1.2)
   enzyme: pyrroline-5-carboxylate reductase, encoded by Zm00020ab142580, Zm00020ab229840

Genes (8): Zm00020ab139380, Zm00020ab185980, Zm00020ab293630, Zm00020ab352380, Zm00020ab372780, Zm00020ab051180, Zm00020ab142580, Zm00020ab229840

The pathway described above is: L-proline biosynthesis III

Identifier: PWY-3341
Pathway class: L-proline Biosynthesis
Evidence in the reference record: experimental
References: PMID 8022935, 1384052, 9576796, 8103048, 15032841, 12602867, 14742440

Summary (from the reference record of this pathway):
In addition to be a major constituent of proteins, proline also acts as an osmotic protectant in bacteria, plants and animals that are under osmotic stress. In Arabidopsis, proline can account for up to 20% of the free amino acid pool after salt stress[PMID 8022935]. There are two alternative routes in proline biosynthesis in higher plants: the ornithine and the glutamate pathways. It is also known that, as in plants, both ornithine and glutamate are precursors of proline biosynthesis in microorganisms and mammals. The plant glutamate pathway differs from that in bacteria and human. In bacteria and human, the conversion of glutamate to glutamate-5-semialdehyde (GSA) is catalyzed by two enzymes via two consecutive reactions, whereas, in higher plants the conversion is catalyzed by a bi-functional enzyme in a single reaction[PMID 1384052]. Many research activities have been devoted to understand the relative contributions of the two alternative pathways to the increased proline accumulations under stress. Measurement of free proline content and gene expression and enzyme activity levels from salt-stress treated plants[PMID 9576796] showed that in young Arabidopsis plants, both the ornithine and the glutamate pathways contribute to the increase of proline level during osmotic stress, whereas, in adult plants, only the glutamate pathway plays an important role in proline accumulation. The decreased ornithine aminotransferase (OAT) and increased pyrroline-5-carboxylate synthetase (P5CS) transcripts level in salt-stressed month bean plants suggested that the glutamate pathway is the major contributor in proline accumulation upon osmotic stress[PMID 8103048]. The same study also found that the glutamate pathway is upregulated under nitrogen limitation, whereas, the ornithine pathway is prominent under high nitrogen input. Studies of transcripts level of P5CS and OAT and their correlations with the free proline content in Medicago, however, suggested that both the ornithine and the glutamate pathways contribute to the osmotic stress-induced proline accumulation[PMID 15032841]. Abscisic acid (ABA) and salt stress stimulate proline biosynthesis in plants[PMID 12602867]. On the other hand, phospholipase D (PLD) was shown a negative regulator of proline biosynthesis in Arabidopsis thaliana[PMID 14742440]. The first reaction catalyzed by P5CS is the rate-limiting step. P5CS is primarily regulated at the transcriptional level[PMID 9351242].
